Organism: Pseudoalteromonas translucida TAC125. Proteins placed by automatic annotation (unreviewed entries).

Member: pyruvate, water dikinase (EC 2.7.9.2). Genes: ppsA (PSHAb0557, Q3ICL1)
  pyruvate + ATP + H2O = phosphoenolpyruvate + AMP + phosphate + 2 H(+) [RHEA:11364]

Pathway: gluconeogenesis (carbohydrate biosynthesis) in Pseudoalteromonas translucida TAC125.
